Pyrimidine degradation in Chordicoccus furentiruminis MP1D12

Genome GCF_019355395.1 (Clostridia); 4 of 7 orthologous groups present.

- RidA, Enamine deaminase RidA (COG0251; EC 3.5.99.10): G4C92_RS12630 (WP_274940187.1, 127 aa)
  (1) 2-iminobutanoate + H2O = 2-oxobutanoate + NH4(+). (2) 2-iminopropanoate + H2O = pyruvate + NH4(+)
- NfnB, Malonic semialdehyde reductase (COG0778; EC 1.1.1.298): G4C92_RS01240 (WP_274940818.1, 269 aa), G4C92_RS04330 (WP_274941372.1, 271 aa), G4C92_RS05880 (WP_274941651.1, 164 aa), G4C92_RS13520 (WP_274940350.1, 174 aa)
  3-hydroxypropanoate + NADP(+) = 3-oxopropanoate + NADPH + H(+)
- RutF, NADH-flavin reductase (COG1853; EC 1.5.1.42): G4C92_RS06095 (WP_274941690.1, 172 aa), G4C92_RS10285 (WP_274939759.1, 213 aa), G4C92_RS12385 (WP_274940142.1, 202 aa)
  FMNH2 + NAD(+) = FMN + NADH + 2 H(+)
- UraA, Xanthine/uracil permease (COG2233): G4C92_RS05180 (WP_274941521.1, 483 aa)
Not found in this genome: SsuD (COG2141), PncA (COG1335), YdfG (COG4221)
